One subsystem of AGORA2 Neisseria subflava NJ9703, a genome-scale metabolic model of Neisseria subflava NJ9703, version 2.01: 26 reactions and 15 genes.
Reactions are grouped by the subsystem they have in other AGORA2 strains.

- 2 isobutyryl-CoA(4-) + O2 → 2 2-Methylprop-2-enoyl-CoA + 2 H2O in the cytoplasm. acyl-CoA dehydrogenase (Isobutiryl-CoA) (EC 1.3.8.1), encoded by g.2187.peg.485. MetaNetX MNXR428.
- (R)-2,3-Dihydroxy-3-methylbutanoate → 3-methyl-2-oxobutanoate + H2O in the cytoplasm. dihydroxy-acid dehydratase (2,3-dihydroxy-3-methylbutanoate) (EC 4.2.1.9), encoded by 546268.4.1149.peg. MetaNetX MNXR68691.
- 3-Carboxy-3-hydroxy-4-methylpentanoate + CoA + H+ ⇌ 3-methyl-2-oxobutanoate + Acetyl-CoA + H2O in the cytoplasm. 3-methyl-2-oxobutanoate synthase (EC 2.3.3.13, 4.1.3.12), encoded by 546268.4.1510.peg. MetaNetX MNXR3135.
- 2-Oxoglutarate + L-valine ⇌ 3-methyl-2-oxobutanoate + L-glutamate in the cytoplasm. Valine Transaminase (EC 2.6.1.42, 2.6.1.6), encoded by 546268.4.2209_18.peg. KEGG R01214; MetaNetX MNXR96230.
- Pyruvate + L-valine ⇌ 3-methyl-2-oxobutanoate + L-alanine in the cytoplasm. Valine-pyruvate aminotransferase, reversible (EC 2.6.1.66), encoded by 546268.4.2140.peg. MetaNetX MNXR5342.
- 2-Oxoglutarate + L-isoleucine ⇌ 3-methyl-2-oxopentanoate + L-glutamate in the cytoplasm. Isoleucine Transaminase (EC 2.6.1.42), encoded by 546268.4.2209_18.peg. Rhea 24804; KEGG R02199; MetaNetX MNXR96228.
- 3-methyl-2-oxopentanoate + CoA + NAD+ → 2-methylbutanoyl-CoA(4-) + CO2 + NADH in the cytoplasm. 2-oxoisovalerate dehydrogenase (acylating; 3-methyl-2-oxopentanoate) (EC 1.2.1.25), no gene assigned. MetaNetX MNXR79602.
- 2 2-methylbutanoyl-CoA(4-) + O2 → 2 2-methylcrotonoyl-CoA(4-) + 2 H2O in the cytoplasm. (S)-2-methylbutanoyl-CoA:oxygen 2,3-oxidoreductase (EC 1.3.8.1), encoded by g.2187.peg.485. MetaNetX MNXR79601.
- 2-Oxoglutarate + L-leucine ⇌ 4-methyl-2-oxopentanoate + L-glutamate in the cytoplasm. Leucine Transaminase (EC 2.6.1.42, 2.6.1.6, 2.6.1.67), encoded by 546268.4.2209_18.peg. Rhea 18324; KEGG R01090; MetaNetX MNXR96229.
- 4-methyl-2-oxopentanoate + CoA + NAD+ ⇌ CO2 + Isovaleryl-CoA + NADH in the cytoplasm. 2-oxoisovalerate dehydrogenase (acylating; 4-methyl-2-oxopentaoate) (EC 1.2.1.25), no gene assigned. MetaNetX MNXR3955.
- D-erythro-3-Methylmalate + NAD+ → 2-Oxobutanoate + CO2 + NADH in the cytoplasm. (2R,3S)-3-methylmalate:NAD+ oxidoreductase, encoded by 546268.4.1549.peg.
- 2-Oxobutanoate + Hydroxy ethyl Thiamin diphosphate ⇌ (S)-2-Aceto-2-hydroxybutanoate + Thiamine diphosphate in the cytoplasm. (S)-2-Aceto-2-hydroxybutanoate pyruvate-lyase (carboxylating) (EC 2.2.1.6), encoded by 546268.4.2181_7.peg or 546268.4.2182_6.peg. MetaNetX MNXR79679.
- (S)-2-Aceto-2-hydroxybutanoate ⇌ (R)-3-Hydroxy-3-methyl-2-oxopentanoate in the cytoplasm. (S)-2-Aceto-2-hydroxybutanoate isomerase (EC 1.1.1.86, 5.4.99.3), encoded by g.2187.peg.1874 or g.2187.peg.1874. MetaNetX MNXR76597.
- (R)-2,3-Dihydroxy-3-methylpentanoate + NADP+ ⇌ (R)-3-Hydroxy-3-methyl-2-oxopentanoate + H+ + NADPH in the cytoplasm. (R)-2,3-Dihydroxy-3-methylpentanoate:NADP+ oxidoreductase (EC 1.1.1.86), encoded by g.2187.peg.1874 or g.2187.peg.1874. MetaNetX MNXR83171.
- (S)-2-Aceto-2-hydroxybutanoate + H+ + NADPH ⇌ (R)-2,3-Dihydroxy-3-methylpentanoate + NADP+ in the cytoplasm. ketol-acid reductoisomerase (2-Acetolactate) (EC 1.1.1.86), encoded by 546268.4.2179.peg.
- (R)-2,3-Dihydroxy-3-methylpentanoate → 3-methyl-2-oxopentanoate + H2O in the cytoplasm. Dihydroxy-acid dehydratase (2,3-dihydroxy-3-methylpentanoate) (EC 4.2.1.9), encoded by 546268.4.1149.peg. MetaNetX MNXR79704.
- H+ + Pyruvate + Thiamine diphosphate → CO2 + Hydroxy ethyl Thiamin diphosphate in the cytoplasm. pyruvatethiamin diphosphate acetaldehydetransferase (EC 2.2.1.6), encoded by 546268.4.peg.2181 or 546268.4.peg.2182. MetaNetX MNXR73600.
- (S)-2-Acetolactate + Thiamine diphosphate ⇌ Hydroxy ethyl Thiamin diphosphate + Pyruvate in the cytoplasm. 2-Acetolactate pyruvate-lyase (carboxylating) (EC 2.2.1.6), encoded by 546268.4.2181_7.peg or 546268.4.2182_6.peg. MetaNetX MNXR70454.
- S-Acetyldihydrolipoamide + Thiamine diphosphate → Hydroxy ethyl Thiamin diphosphate + lipoamide in the cytoplasm. Lipoamide synthase (EC 1.2.4.1), encoded by g.2187.peg.367. MetaNetX MNXR79609.
- 3-Carboxy-2-hydroxy-4-methylpentanoate + NAD+ ⇌ 3-Carboxy-4-methyl-2-oxopentanoate + H+ + NADH in the cytoplasm. 3-isopropylmalate dehydrogenase (EC 1.1.1.85), encoded by 546268.4.1549.peg. MetaNetX MNXR3132.
- 3-Carboxy-4-methyl-2-oxopentanoate + H+ → 4-methyl-2-oxopentanoate + CO2 in the cytoplasm. 2-Oxo-4-methyl-3-carboxypentanoate decarboxylation (EC 1.1.1.85), no gene assigned. MetaNetX MNXR3962.
- 3-Carboxy-2-hydroxy-4-methylpentanoate ⇌ 2-Isopropylmaleate + H2O in the cytoplasm. 3-isopropylmalate dehydratase (EC 4.2.1.33), encoded by 546268.4.1552_16.peg or 546268.4.1555_15.peg. MetaNetX MNXR3134.
- 2-Isopropylmaleate + H2O ⇌ 3-Carboxy-3-hydroxy-4-methylpentanoate in the cytoplasm. 2-isopropylmalate hydratase (EC 4.2.1.33), encoded by 546268.4.1552_16.peg or 546268.4.1555_15.peg. MetaNetX MNXR3133.
- (R)-2,3-Dihydroxy-3-methylbutanoate + NADP+ ⇌ (S)-2-Acetolactate + H+ + NADPH in the cytoplasm. ketol-acid reductoisomerase (2,3-dihydroxy-3-methylbutanoate) (EC 1.1.1.86), encoded by 546268.4.2179.peg. MetaNetX MNXR69294.
- (S)-2-Acetolactate ⇌ 2-Oxo-3-hydroxyisovalerate in the cytoplasm. (S)-2-Acetolactate isomerase (EC 5.4.99.3, 1.1.1.86), encoded by 546268.4.2179.peg. MetaNetX MNXR74397.
- (R)-2,3-Dihydroxy-3-methylbutanoate + NADP+ ⇌ 2-Oxo-3-hydroxyisovalerate + H+ + NADPH in the cytoplasm. ketol-acid reductoisomerase (2,3-dihydroxy-3-methylbutanoate) (EC 1.1.1.86), encoded by 546268.4.2179.peg. MetaNetX MNXR74267.

Subsystem: Valine, leucine, and isoleucine metabolism